Organism: Mus musculus (translated from human by orthology)

Regulation collected from pathway and interaction resources:
1. Map3k12 (Mitogen-activated protein kinase kinase kinase 12) acts on [this gene product] [HPRD, PhosphoPoint, SPIKE; PMID 16169070]
2. Signalling regulators without a cited paper, each activates [this gene product]: Eif5b, Eif6 [Wang]
3. Binding partners, no direction known: Ddx56 [HINT, IntAct, SPIKE; PMID 17353931, 33961781]; Jun [HINT, HPRD; PMID 25609649, 7662174]; Lpl [HPRD, SPIKE; PMID 16169070]; Lyar [HINT, SPIKE; PMID 17353931, 33961781]; Mdk [HPRD, SPIKE; PMID 16169070, 16713569]; Nedd4 [HPRD, SPIKE; PMID 16169070]; Ribc2 [HPRD, SPIKE; PMID 16169070]; Rpl10 [HINT, Wang; PMID 25957688, 26496610, 31160784, 35674491, 36259929, 36909531, 37020024, 37410842, 38383789]; Rpl14 [HINT, Wang; PMID 23636399, 25901680, 25957688, 27665925, 29143818, 31080011, 31160784, 32268098, 32601485, 32669547, 32680882, 32687489, 33009412, 33479117, 33961781, 35674491, 36259929, 36302773, 36909531, 37020024, 37410842, 37491604, 37992713, 38227611, 38383785, 38383789]; Rpl21 [HINT, Wang; PMID 23636399, 25901680, 25957688, 27665925, 29143818, 31080011, 31160784, 32268098, 32601485, 32669547, 32680882, 32687489, 33009412, 33479117, 35674491, 36259929, 36302773, 36909531, 37020024, 37410842, 37491604, 37992713, 38227611, 38383785, 38383789]; Rpl36 [HINT, HPRD, SPIKE, Wang; PMID 33961781, 16169070]; Rpl4 [IntAct, Wang; PMID 30021884]; Rpl6 [HINT, Wang; PMID 38383785]; Rpl7 [HINT, Wang; PMID 23636399, 25901680, 25957688, 27665925, 29143818, 31080011, 31160784, 32268098, 32601485, 32669547, 32680882, 32687489, 33009412, 33479117, 35674491, 36259929, 36302773, 36909531, 37020024, 37410842, 37491604, 37992713, 38227611, 38383785, 38383789]; Tle5 [HPRD, SPIKE; PMID 16169070, 16713569]

Target: Rpl18a
Identifier: P62717
Protein name: Large ribosomal subunit protein eL20